Inositol phosphate metabolism in Cutibacterium acnes PA 15 2 L1
Subsystem of AGORA2 Cutibacterium acnes PA 15 2 L1, a genome-scale metabolic model of Cutibacterium acnes PA 15 2 L1, version 2.01. It holds 7 reactions and 8 genes.

1. inositol 2 dehydrogenase, EC 1.1.1.18
   myo-inositol + Nicotinamide adenine dinucleotide -> 2-Inosose + proton + Nicotinamide adenine dinucleotide - reduced  (cytosol)
   Genes: Cutibacterium_acnes_PA_15_2_L1__.RAST.CDS.515 or Cutibacterium_acnes_PA_15_2_L1__.RAST.CDS.521 or Cutibacterium_acnes_PA_15_2_L1__.RAST.CDS.512
   MetaNetX MNXR3109

2. 2-Inosose dehydratase, EC 4.2.1.44
   2-Inosose -> D-2,3-Diketo 4-deoxy-epi-inositol + Water  (cytosol)
   Genes: Cutibacterium_acnes_PA_15_2_L1__.RAST.CDS.520
   MetaNetX MNXR73960

3. D-2,3-Diketo 4-deoxy-epi-inositol dehydratase, EC 3.7.1
   D-2,3-Diketo 4-deoxy-epi-inositol + Water -> 2-deoxy-5-keto-D-gluconic acid + proton  (cytosol)
   Genes: Cutibacterium_acnes_PA_15_2_L1__.RAST.CDS.508
   MetaNetX MNXR87216

4. 5-deoxy-glucuronate isomerase (EC 5.3.1.-), EC 5.3.1.30
   5-Deoxy glucuronic acid <-> 2-deoxy-5-keto-D-gluconic acid  (cytosol)
   Genes: Cutibacterium_acnes_PA_15_2_L1__.RAST.CDS.507
   MetaNetX MNXR18179

5. 2-Deoxy-5-Keto-D-gluconate kinase, EC 2.7.1.92
   ATP + 2-deoxy-5-keto-D-gluconic acid -> ADP + 6-phosphonato-5-dehydro-2-deoxy-D-gluconate(3-) + proton  (cytosol)
   Genes: Cutibacterium_acnes_PA_15_2_L1__.RAST.CDS.507 and Cutibacterium_acnes_PA_15_2_L1__.RAST.CDS.505
   MetaNetX MNXR8291

6. 2-Deoxy-5-keto-D-gluconate 6-phosphate aldolase, EC 4.1.2.29
   6-phosphonato-5-dehydro-2-deoxy-D-gluconate(3-) -> Dihydroxyacetone phosphate + 3-oxopropanoate  (cytosol)
   Genes: Cutibacterium_acnes_PA_15_2_L1__.RAST.CDS.506
   MetaNetX MNXR7164

7. D-2,3-Dikety 4-deoxy-epi-inisitol dehydratase, EC 3.7.1.22
   D-2,3-Diketo 4-deoxy-epi-inositol + Water -> 5-Deoxy glucuronic acid + proton  (cytosol)
   Genes: Cutibacterium_acnes_PA_15_2_L1__.RAST.CDS.508
   MetaNetX MNXR75503